Transport reactions in Mus musculus (part 17 of 21)
Subsystem of Mouse-GEM, a genome-scale metabolic model of Mus musculus, version 2.1.0. It holds 4013 reactions and 532 genes.

reaction | equation | compartment | EC | gene rule | PMID
Transport of ArgValTrp, Extracellular | H+ [extracellular] + Arginyl-Valyl-Tryptophan [extracellular] ⇌ H+ [cytosol] + Arginyl-Valyl-Tryptophan [cytosol] | several | - | Slc15a1 or Slc15a2 | -
Transport of AsnAsnArg, Extracellular | H+ [extracellular] + Asparaginyl-Asparaginyl-Arginine [extracellular] ⇌ H+ [cytosol] + Asparaginyl-Asparaginyl-Arginine [cytosol] | several | - | Slc15a1 or Slc15a2 | -
Transport of AsnCysCys, Extracellular | H+ [extracellular] + Asparaginyl-Cysteinyl-Cysteine [extracellular] ⇌ H+ [cytosol] + Asparaginyl-Cysteinyl-Cysteine [cytosol] | several | - | Slc15a1 or Slc15a2 | -
Transport of AsnMetPro, Extracellular | H+ [extracellular] + Asparaginyl-Methionyl-Proline [extracellular] ⇌ H+ [cytosol] + Asparaginyl-Methionyl-Proline [cytosol] | several | - | Slc15a1 or Slc15a2 | -
Transport of AsnPheAsp, Extracellular | H+ [extracellular] + Asparaginyl-Phenylalanyl-Aspartate [extracellular] ⇌ H+ [cytosol] + Asparaginyl-Phenylalanyl-Aspartate [cytosol] | several | - | Slc15a1 or Slc15a2 | -
Transport of AsnPheCys, Extracellular | H+ [extracellular] + Asparaginyl-Phenylalanyl-Cysteine [extracellular] ⇌ H+ [cytosol] + Asparaginyl-Phenylalanyl-Cysteine [cytosol] | several | - | Slc15a1 or Slc15a2 | -
Transport of AsnTyrGly, Extracellular | H+ [extracellular] + Asparaginyl-Tyrosyl-Glycine [extracellular] ⇌ H+ [cytosol] + Asparaginyl-Tyrosyl-Glycine [cytosol] | several | - | Slc15a1 or Slc15a2 | -
Transport of AsnTyrPhe, Extracellular | H+ [extracellular] + Asparaginyl-Tyrosyl-Phenylalanine [extracellular] ⇌ H+ [cytosol] + Asparaginyl-Tyrosyl-Phenylalanine [cytosol] | several | - | Slc15a1 or Slc15a2 | -
Transport of AsnTyrThr, Extracellular | H+ [extracellular] + Asparaginyl-Tyrosyl-Threonine [extracellular] ⇌ H+ [cytosol] + Asparaginyl-Tyrosyl-Threonine [cytosol] | several | - | Slc15a1 or Slc15a2 | -
Transport of AspAlaArg, Extracellular | H+ [extracellular] + Aspartyl-Alanyl-Arginine [extracellular] ⇌ H+ [cytosol] + Aspartyl-Alanyl-Arginine [cytosol] | several | - | Slc15a1 or Slc15a2 | -
Transport of AspAsnGlu, Extracellular | H+ [extracellular] + Aspartyl-Asparaginyl-Glutamate [extracellular] ⇌ H+ [cytosol] + Aspartyl-Asparaginyl-Glutamate [cytosol] | several | - | Slc15a1 or Slc15a2 | -
Transport of AspGlu, Extracellular | H+ [extracellular] + Aspartyl-Glutamate [extracellular] ⇌ H+ [cytosol] + Aspartyl-Glutamate [cytosol] | several | - | Slc15a1 or Slc15a2 | -
Transport of AspGluPro, Extracellular | H+ [extracellular] + Aspartyl-Glutamyl-Proline [extracellular] ⇌ H+ [cytosol] + Aspartyl-Glutamyl-Proline [cytosol] | several | - | Slc15a1 or Slc15a2 | -
Transport of AspGluTrp, Extracellular | H+ [extracellular] + Aspartyl-Glutamyl-Tryptophan [extracellular] ⇌ H+ [cytosol] + Aspartyl-Glutamyl-Tryptophan [cytosol] | several | - | Slc15a1 or Slc15a2 | -
Transport of AspHisCys, Extracellular | H+ [extracellular] + Aspartyl-Histidyl-Cysteine [extracellular] ⇌ H+ [cytosol] + Aspartyl-Histidyl-Cysteine [cytosol] | several | - | Slc15a1 or Slc15a2 | -
Transport of AspHisPro, Extracellular | H+ [extracellular] + Aspartyl-Histidyl-Proline [extracellular] ⇌ H+ [cytosol] + Aspartyl-Histidyl-Proline [cytosol] | several | - | Slc15a1 or Slc15a2 | -
Transport of AspLysGlu, Extracellular | H+ [extracellular] + Aspartyl-Lysyl-Glutamate [extracellular] ⇌ H+ [cytosol] + Aspartyl-Lysyl-Glutamate [cytosol] | several | - | Slc15a1 or Slc15a2 | -
Transport of AspLysHis, Extracellular | H+ [extracellular] + Aspartyl-Lysyl-Histidine [extracellular] ⇌ H+ [cytosol] + Aspartyl-Lysyl-Histidine [cytosol] | several | - | Slc15a1 or Slc15a2 | -
Transport of AspMetAsp, Extracellular | H+ [extracellular] + Aspartyl-Methionyl-Aspartate [extracellular] ⇌ H+ [cytosol] + Aspartyl-Methionyl-Aspartate [cytosol] | several | - | Slc15a1 or Slc15a2 | -
Transport of AspProLys, Extracellular | H+ [extracellular] + Aspartyl-Prolyl-Lysine [extracellular] ⇌ H+ [cytosol] + Aspartyl-Prolyl-Lysine [cytosol] | several | - | Slc15a1 or Slc15a2 | -
Transport of AspValAsn, Extracellular | H+ [extracellular] + Aspartyl-Valyl-Asparagine [extracellular] ⇌ H+ [cytosol] + Aspartyl-Valyl-Asparagine [cytosol] | several | - | Slc15a1 or Slc15a2 | -
Transport of CysAsnMet, Extracellular | H+ [extracellular] + Cystyl-Asparaginyl-Methionine [extracellular] ⇌ H+ [cytosol] + Cystyl-Asparaginyl-Methionine [cytosol] | several | - | Slc15a1 or Slc15a2 | -
Transport of CysAspPhe, Extracellular | H+ [extracellular] + Cystyl-Aspartyl-Phenylalanine [extracellular] ⇌ H+ [cytosol] + Cystyl-Aspartyl-Phenylalanine [cytosol] | several | - | Slc15a1 or Slc15a2 | -
Transport of CysCys, Extracellular | H+ [extracellular] + Cystyl-Cysteine [extracellular] ⇌ H+ [cytosol] + Cystyl-Cysteine [cytosol] | several | - | Slc15a1 or Slc15a2 | -
Transport of CysGlnMet, Extracellular | H+ [extracellular] + Cystyl-Glutaminyl-Methionine [extracellular] ⇌ H+ [cytosol] + Cystyl-Glutaminyl-Methionine [cytosol] | several | - | Slc15a1 or Slc15a2 | -
Transport of CysGluHis, Extracellular | H+ [extracellular] + Cystyl-Glutamyl-Histidine [extracellular] ⇌ H+ [cytosol] + Cystyl-Glutamyl-Histidine [cytosol] | several | - | Slc15a1 or Slc15a2 | -
Transport of CysGluTrp, Extracellular | H+ [extracellular] + Cystyl-Glutamyl-Tryptophan [extracellular] ⇌ H+ [cytosol] + Cystyl-Glutamyl-Tryptophan [cytosol] | several | - | Slc15a1 or Slc15a2 | -
Transport of CysLeuThr, Extracellular | H+ [extracellular] + Cystyl-Leucyl-Threonine [extracellular] ⇌ H+ [cytosol] + Cystyl-Leucyl-Threonine [cytosol] | several | - | Slc15a1 or Slc15a2 | -
Transport of CysSerMet, Extracellular | H+ [extracellular] + Cystyl-Seryl-Methionine [extracellular] ⇌ H+ [cytosol] + Cystyl-Seryl-Methionine [cytosol] | several | - | Slc15a1 or Slc15a2 | -
Transport of CysTyrAsn, Extracellular | H+ [extracellular] + Cystyl-Tyrosyl-Asparagine [extracellular] ⇌ H+ [cytosol] + Cystyl-Tyrosyl-Asparagine [cytosol] | several | - | Slc15a1 or Slc15a2 | -
Transport of GlnAsnGln, Extracellular | H+ [extracellular] + Glutaminyl-Asparaginyl-Glutamine [extracellular] ⇌ H+ [cytosol] + Glutaminyl-Asparaginyl-Glutamine [cytosol] | several | - | Slc15a1 or Slc15a2 | -
Transport of GlnHisHis, Extracellular | H+ [extracellular] + Glutaminyl-Histidyl-Histidine [extracellular] ⇌ H+ [cytosol] + Glutaminyl-Histidyl-Histidine [cytosol] | several | - | Slc15a1 or Slc15a2 | -
Transport of GlnHisLys, Extracellular | H+ [extracellular] + Glutaminyl-Histidyl-Lysine [extracellular] ⇌ H+ [cytosol] + Glutaminyl-Histidyl-Lysine [cytosol] | several | - | Slc15a1 or Slc15a2 | -
Transport of GlnLysLys, Extracellular | H+ [extracellular] + Glutaminyl-Lysyl-Lysine [extracellular] ⇌ H+ [cytosol] + Glutaminyl-Lysyl-Lysine [cytosol] | several | - | Slc15a1 or Slc15a2 | -
Transport of GlnLysTrp, Extracellular | H+ [extracellular] + Glutaminyl-Lysyl-Tryptophan [extracellular] ⇌ H+ [cytosol] + Glutaminyl-Lysyl-Tryptophan [cytosol] | several | - | Slc15a1 or Slc15a2 | -
Transport of GlnProGlu, Extracellular | H+ [extracellular] + Glutaminyl-Prolyl-Glutamate [extracellular] ⇌ H+ [cytosol] + Glutaminyl-Prolyl-Glutamate [cytosol] | several | - | Slc15a1 or Slc15a2 | -
Transport of GlnTrpGlu, Extracellular | H+ [extracellular] + Glutaminyl-Tryptophanyl-Glutamate [extracellular] ⇌ H+ [cytosol] + Glutaminyl-Tryptophanyl-Glutamate [cytosol] | several | - | Slc15a1 or Slc15a2 | -
Transport of GlnTyrLeu, Extracellular | H+ [extracellular] + Glutaminyl-Tyrosyl-Leucine [extracellular] ⇌ H+ [cytosol] + Glutaminyl-Tyrosyl-Leucine [cytosol] | several | - | Slc15a1 or Slc15a2 | -
Transport of GluArgLeu, Extracellular | H+ [extracellular] + Glutamyl-Arginyl-Leucine [extracellular] ⇌ H+ [cytosol] + Glutamyl-Arginyl-Leucine [cytosol] | several | - | Slc15a1 or Slc15a2 | -
Transport of GluAsnLeu, Extracellular | H+ [extracellular] + Glutamyl-Asparaginyl-Leucine [extracellular] ⇌ H+ [cytosol] + Glutamyl-Asparaginyl-Leucine [cytosol] | several | - | Slc15a1 or Slc15a2 | -
Transport of GluGlu, Extracellular | H+ [extracellular] + Glutamyl-Glutamate [extracellular] ⇌ H+ [cytosol] + Glutamyl-Glutamate [cytosol] | several | - | Slc15a1 or Slc15a2 | -
Transport of GluIleLys, Extracellular | H+ [extracellular] + Glutamyl-Isoleucyl-Lysine [extracellular] ⇌ H+ [cytosol] + Glutamyl-Isoleucyl-Lysine [cytosol] | several | - | Slc15a1 or Slc15a2 | -
Transport of GluLeu, Extracellular | H+ [extracellular] + Glutamyl-Leucine [extracellular] ⇌ H+ [cytosol] + Glutamyl-Leucine [cytosol] | several | - | Slc15a1 or Slc15a2 | -
Transport of GluMet, Extracellular | H+ [extracellular] + Glutamyl-Methionine [extracellular] ⇌ H+ [cytosol] + Glutamyl-Methionine [cytosol] | several | - | Slc15a1 or Slc15a2 | -
Transport of GluMetHis, Extracellular | H+ [extracellular] + Glutamyl-Methioninyl-Histidine [extracellular] ⇌ H+ [cytosol] + Glutamyl-Methioninyl-Histidine [cytosol] | several | - | Slc15a1 or Slc15a2 | -
Transport of GluThr, Extracellular | H+ [extracellular] + Glutamyl-Threonine [extracellular] ⇌ H+ [cytosol] + Glutamyl-Threonine [cytosol] | several | - | Slc15a1 or Slc15a2 | -
Transport of GluThrLys, Extracellular | H+ [extracellular] + Glutamyl-Threonyl-Lysine [extracellular] ⇌ H+ [cytosol] + Glutamyl-Threonyl-Lysine [cytosol] | several | - | Slc15a1 or Slc15a2 | -
Transport of GluTrpAla, Extracellular | H+ [extracellular] + Glutamyl-Tryptophanyl-Alanine [extracellular] ⇌ H+ [cytosol] + Glutamyl-Tryptophanyl-Alanine [cytosol] | several | - | Slc15a1 or Slc15a2 | -
Transport of GlyHisAsn, Extracellular | H+ [extracellular] + Glycyl-Histidyl-Asparagine [extracellular] ⇌ H+ [cytosol] + Glycyl-Histidyl-Asparagine [cytosol] | several | - | Slc15a1 or Slc15a2 | -
Transport of GlyHisLys, Extracellular | H+ [extracellular] + Glycyl-Histidyl-Lysine [extracellular] ⇌ H+ [cytosol] + Glycyl-Histidyl-Lysine [cytosol] | several | - | Slc15a1 or Slc15a2 | -
Transport of GlyLysCys, Extracellular | H+ [extracellular] + Glycyl-Lysyl-Cysteine [extracellular] ⇌ H+ [cytosol] + Glycyl-Lysyl-Cysteine [cytosol] | several | - | Slc15a1 or Slc15a2 | -
Transport of GlyLysPhe, Extracellular | H+ [extracellular] + Glycyl-Lysyl-Phenylalanine [extracellular] ⇌ H+ [cytosol] + Glycyl-Lysyl-Phenylalanine [cytosol] | several | - | Slc15a1 or Slc15a2 | -
Transport of GlyTyrLys, Extracellular | H+ [extracellular] + Glycyl-Tyrosyl-Lysine [extracellular] ⇌ H+ [cytosol] + Glycyl-Tyrosyl-Lysine [cytosol] | several | - | Slc15a1 or Slc15a2 | -
Transport of GlyValHis, Extracellular | H+ [extracellular] + Glycyl-Valyl-Histidine [extracellular] ⇌ H+ [cytosol] + Glycyl-Valyl-Histidine [cytosol] | several | - | Slc15a1 or Slc15a2 | -
Transport of HisArgCys, Extracellular | H+ [extracellular] + Histidyl-Arginyl-Cysteine [extracellular] ⇌ H+ [cytosol] + Histidyl-Arginyl-Cysteine [cytosol] | several | - | Slc15a1 or Slc15a2 | -
Transport of HisArgSer, Extracellular | H+ [extracellular] + Histidyl-Arginyl-Serine [extracellular] ⇌ H+ [cytosol] + Histidyl-Arginyl-Serine [cytosol] | several | - | Slc15a1 or Slc15a2 | -
Transport of HisAsp, Extracellular | H+ [extracellular] + Histidyl-Aspartate [extracellular] ⇌ H+ [cytosol] + Histidyl-Aspartate [cytosol] | several | - | Slc15a1 or Slc15a2 | -
Transport of HisCysCys, Extracellular | H+ [extracellular] + Histidyl-Cystyl-Cysteine [extracellular] ⇌ H+ [cytosol] + Histidyl-Cystyl-Cysteine [cytosol] | several | - | Slc15a1 or Slc15a2 | -
Transport of HisGlnAla, Extracellular | H+ [extracellular] + Histidyl-Glutaminyl-Alanine [extracellular] ⇌ H+ [cytosol] + Histidyl-Glutaminyl-Alanine [cytosol] | several | - | Slc15a1 or Slc15a2 | -
Transport of HisGlu, Extracellular | H+ [extracellular] + Histidyl-Glutamate [extracellular] ⇌ H+ [cytosol] + Histidyl-Glutamate [cytosol] | several | - | Slc15a1 or Slc15a2 | -
Transport of HisGluGln, Extracellular | H+ [extracellular] + Histidyl-Glutamyl-Glutamine [extracellular] ⇌ H+ [cytosol] + Histidyl-Glutamyl-Glutamine [cytosol] | several | - | Slc15a1 or Slc15a2 | -
Transport of HisGlyLys, Extracellular | H+ [extracellular] + Histidyl-Glycyl-Lysine [extracellular] ⇌ H+ [cytosol] + Histidyl-Glycyl-Lysine [cytosol] | several | - | Slc15a1 or Slc15a2 | -
Transport of HisHisLys, Extracellular | H+ [extracellular] + Histidyl-Histidyl-Lysine [extracellular] ⇌ H+ [cytosol] + Histidyl-Histidyl-Lysine [cytosol] | several | - | Slc15a1 or Slc15a2 | -
Transport of HisLysAla, Extracellular | H+ [extracellular] + Histidyl-Lysyl-Alanine [extracellular] ⇌ H+ [cytosol] + Histidyl-Lysyl-Alanine [cytosol] | several | - | Slc15a1 or Slc15a2 | -
Transport of HisLysGlu, Extracellular | H+ [extracellular] + Histidyl-Lysyl-Glutamate [extracellular] ⇌ H+ [cytosol] + Histidyl-Lysyl-Glutamate [cytosol] | several | - | Slc15a1 or Slc15a2 | -
Transport of HisLysIle, Extracellular | H+ [extracellular] + Histidyl-Lysyl-Isoleucine [extracellular] ⇌ H+ [cytosol] + Histidyl-Lysyl-Isoleucine [cytosol] | several | - | Slc15a1 or Slc15a2 | -
Transport of HisLysThr, Extracellular | H+ [extracellular] + Histidyl-Lysyl-Threonine [extracellular] ⇌ H+ [cytosol] + Histidyl-Lysyl-Threonine [cytosol] | several | - | Slc15a1 or Slc15a2 | -
Transport of HisLysVal, Extracellular | H+ [extracellular] + Histidyl-Lysyl-Valine [extracellular] ⇌ H+ [cytosol] + Histidyl-Lysyl-Valine [cytosol] | several | - | Slc15a1 or Slc15a2 | -
Transport of HisMet, Extracellular | H+ [extracellular] + Histidyl-Methionine [extracellular] ⇌ H+ [cytosol] + Histidyl-Methionine [cytosol] | several | - | Slc15a1 or Slc15a2 | -
Transport of HisMetGln, Extracellular | H+ [extracellular] + Histidyl-Methionyl-Glutamine [extracellular] ⇌ H+ [cytosol] + Histidyl-Methionyl-Glutamine [cytosol] | several | - | Slc15a1 or Slc15a2 | -
Transport of HisPheArg, Extracellular | H+ [extracellular] + Histidyl-Phenylalanyl-Arginine [extracellular] ⇌ H+ [cytosol] + Histidyl-Phenylalanyl-Arginine [cytosol] | several | - | Slc15a1 or Slc15a2 | -
Transport of HisProLys, Extracellular | H+ [extracellular] + Histidyl-Prolyl-Lysine [extracellular] ⇌ H+ [cytosol] + Histidyl-Prolyl-Lysine [cytosol] | several | - | Slc15a1 or Slc15a2 | -
Transport of HisTrpHis, Extracellular | H+ [extracellular] + Histidyl-Tryptophanyl-Histidine [extracellular] ⇌ H+ [cytosol] + Histidyl-Tryptophanyl-Histidine [cytosol] | several | - | Slc15a1 or Slc15a2 | -
Transport of IleArgIle, Extracellular | H+ [extracellular] + Isoleucyl-Arginyl-Isoleucine [extracellular] ⇌ H+ [cytosol] + Isoleucyl-Arginyl-Isoleucine [cytosol] | several | - | Slc15a1 or Slc15a2 | -
Transport of IleAsnHis, Extracellular | H+ [extracellular] + Isoleucyl-Asparaginyl-Histidine [extracellular] ⇌ H+ [cytosol] + Isoleucyl-Asparaginyl-Histidine [cytosol] | several | - | Slc15a1 or Slc15a2 | -
Transport of IleAsp, Extracellular | H+ [extracellular] + Isolecyl-Aspartate [extracellular] ⇌ H+ [cytosol] + Isolecyl-Aspartate [cytosol] | several | - | Slc15a1 or Slc15a2 | -
Transport of IleGlnGlu, Extracellular | H+ [extracellular] + Isolecyl-Glutaminyl-Glutamate [extracellular] ⇌ H+ [cytosol] + Isolecyl-Glutaminyl-Glutamate [cytosol] | several | - | Slc15a1 or Slc15a2 | -
Transport of IleGlyArg, Extracellular | H+ [extracellular] + Isolecyl-Glycyl-Arginine [extracellular] ⇌ H+ [cytosol] + Isolecyl-Glycyl-Arginine [cytosol] | several | - | Slc15a1 or Slc15a2 | -
Transport of IleProLys, Extracellular | H+ [extracellular] + Isolecyl-Prolyl-Lysine [extracellular] ⇌ H+ [cytosol] + Isolecyl-Prolyl-Lysine [cytosol] | several | - | Slc15a1 or Slc15a2 | -
Transport of IleSerArg, Extracellular | H+ [extracellular] + Isolecyl-Seryl-Arginine [extracellular] ⇌ H+ [cytosol] + Isolecyl-Seryl-Arginine [cytosol] | several | - | Slc15a1 or Slc15a2 | -
Transport of IleTrpTyr, Extracellular | H+ [extracellular] + Isolecyl-Tryptophanyl-Tyrosine [extracellular] ⇌ H+ [cytosol] + Isolecyl-Tryptophanyl-Tyrosine [cytosol] | several | - | Slc15a1 or Slc15a2 | -
Transport of LeuAlaArg, Extracellular | H+ [extracellular] + Leucyl-Alanyl-Arginine [extracellular] ⇌ H+ [cytosol] + Leucyl-Alanyl-Arginine [cytosol] | several | - | Slc15a1 or Slc15a2 | -
Transport of LeuAsnAsp, Extracellular | H+ [extracellular] + Leucyl-Asparaginyl-Aspartate [extracellular] ⇌ H+ [cytosol] + Leucyl-Asparaginyl-Aspartate [cytosol] | several | - | Slc15a1 or Slc15a2 | -
Transport of LeuAspLys, Extracellular | H+ [extracellular] + Leucyl-Aspartyl-Lysine [extracellular] ⇌ H+ [cytosol] + Leucyl-Aspartyl-Lysine [cytosol] | several | - | Slc15a1 or Slc15a2 | -
Transport of LeuLeuTrp, Extracellular | H+ [extracellular] + Leucyl-Leucyl-Tryptophan [extracellular] ⇌ H+ [cytosol] + Leucyl-Leucyl-Tryptophan [cytosol] | several | - | Slc15a1 or Slc15a2 | -
Transport of LeuPro, Extracellular | H+ [extracellular] + Leucyl-Proline [extracellular] ⇌ H+ [cytosol] + Leucyl-Proline [cytosol] | several | - | Slc15a1 or Slc15a2 | -
Transport of LeuProArg, Extracellular | H+ [extracellular] + Leucyl-Prolyl-Arginine [extracellular] ⇌ H+ [cytosol] + Leucyl-Prolyl-Arginine [cytosol] | several | - | Slc15a1 or Slc15a2 | -
Transport of LeuSerTrp, Extracellular | H+ [extracellular] + Leucyl-Seryl-Tryptophan [extracellular] ⇌ H+ [cytosol] + Leucyl-Seryl-Tryptophan [cytosol] | several | - | Slc15a1 or Slc15a2 | -
Transport of LeuTrp, Extracellular | H+ [extracellular] + Leucyl-Tryptophan [extracellular] ⇌ H+ [cytosol] + Leucyl-Tryptophan [cytosol] | several | - | Slc15a1 or Slc15a2 | -
Transport of LeuTrpArg, Extracellular | H+ [extracellular] + Leucyl-Tryptophanyl-Arginine [extracellular] ⇌ H+ [cytosol] + Leucyl-Tryptophanyl-Arginine [cytosol] | several | - | Slc15a1 or Slc15a2 | -
Transport of Leutyrtyr, Extracellular | H+ [extracellular] + Leucyl-Tyrosyl-Tyrosine [extracellular] ⇌ H+ [cytosol] + Leucyl-Tyrosyl-Tyrosine [cytosol] | several | - | Slc15a1 or Slc15a2 | -
Transport of LeuVal, Extracellular | H+ [extracellular] + Leucyl-Valine [extracellular] ⇌ H+ [cytosol] + Leucyl-Valine [cytosol] | several | - | Slc15a1 or Slc15a2 | -
Transport of LysArgLeu, Extracellular | H+ [extracellular] + Lysyl-Arginyl-Leucine [extracellular] ⇌ H+ [cytosol] + Lysyl-Arginyl-Leucine [cytosol] | several | - | Slc15a1 or Slc15a2 | -
Transport of LysCysHis, Extracellular | H+ [extracellular] + Lysyl-Cysteinyl-Histidine [extracellular] ⇌ H+ [cytosol] + Lysyl-Cysteinyl-Histidine [cytosol] | several | - | Slc15a1 or Slc15a2 | -
Transport of LysGlnPhe, Extracellular | H+ [extracellular] + Lysyl-Glutaminyl-Phenylalanine [extracellular] ⇌ H+ [cytosol] + Lysyl-Glutaminyl-Phenylalanine [cytosol] | several | - | Slc15a1 or Slc15a2 | -
Transport of LysGluGlu, Extracellular | H+ [extracellular] + Lysyl-Glutamyl-Glutamate [extracellular] ⇌ H+ [cytosol] + Lysyl-Glutamyl-Glutamate [cytosol] | several | - | Slc15a1 or Slc15a2 | -
Transport of LysLysLys, Extracellular | H+ [extracellular] + Lysyl-Lysyl-Lysine [extracellular] ⇌ H+ [cytosol] + Lysyl-Lysyl-Lysine [cytosol] | several | - | Slc15a1 or Slc15a2 | -
Transport of LysPheIle, Extracellular | H+ [extracellular] + Lysyl-Phenylalanyl-Isoleucine [extracellular] ⇌ H+ [cytosol] + Lysyl-Phenylalanyl-Isoleucine [cytosol] | several | - | Slc15a1 or Slc15a2 | -
Transport of LysTrpArg, Extracellular | H+ [extracellular] + Lysyl-Tryptophanyl-Arginine [extracellular] ⇌ H+ [cytosol] + Lysyl-Tryptophanyl-Arginine [cytosol] | several | - | Slc15a1 or Slc15a2 | -
Transport of LysTyrIle, Extracellular | H+ [extracellular] + Lysyl-Tyrosyl-Isoleucine [extracellular] ⇌ H+ [cytosol] + Lysyl-Tyrosyl-Isoleucine [cytosol] | several | - | Slc15a1 or Slc15a2 | -
Transport of LysValPhe, Extracellular | H+ [extracellular] + Lysyl-Valyl-Phenylalanine [extracellular] ⇌ H+ [cytosol] + Lysyl-Valyl-Phenylalanine [cytosol] | several | - | Slc15a1 or Slc15a2 | -
Transport of LysValTrp, Extracellular | H+ [extracellular] + Lysyl-Valyl-Tryptophan [extracellular] ⇌ H+ [cytosol] + Lysyl-Valyl-Tryptophan [cytosol] | several | - | Slc15a1 or Slc15a2 | -
Transport of MetArgLeu, Extracellular | H+ [extracellular] + Methionyl-Arginyl-Leucine [extracellular] ⇌ H+ [cytosol] + Methionyl-Arginyl-Leucine [cytosol] | several | - | Slc15a1 or Slc15a2 | -
Transport of MetAsnTyr, Extracellular | H+ [extracellular] + Methionyl-Asparaginyl-Tyrosine [extracellular] ⇌ H+ [cytosol] + Methionyl-Asparaginyl-Tyrosine [cytosol] | several | - | Slc15a1 or Slc15a2 | -
Transport of MetGlnTyr, Extracellular | H+ [extracellular] + Methionyl-Glutaminyl-Tyrosine [extracellular] ⇌ H+ [cytosol] + Methionyl-Glutaminyl-Tyrosine [cytosol] | several | - | Slc15a1 or Slc15a2 | -
Transport of MetGlyArg, Extracellular | H+ [extracellular] + Methionyl-Glycyl-Arginine [extracellular] ⇌ H+ [cytosol] + Methionyl-Glycyl-Arginine [cytosol] | several | - | Slc15a1 or Slc15a2 | -
Transport of MetHisLys, Extracellular | H+ [extracellular] + Methionyl-Histidyl-Lysine [extracellular] ⇌ H+ [cytosol] + Methionyl-Histidyl-Lysine [cytosol] | several | - | Slc15a1 or Slc15a2 | -
Transport of MetMetIle, Extracellular | H+ [extracellular] + Methionyl-Methionyl-Isoleucine [extracellular] ⇌ H+ [cytosol] + Methionyl-Methionyl-Isoleucine [cytosol] | several | - | Slc15a1 or Slc15a2 | -
Transport of MetPheArg, Extracellular | H+ [extracellular] + Methionyl-Phenylalanyl-Arginine [extracellular] ⇌ H+ [cytosol] + Methionyl-Phenylalanyl-Arginine [cytosol] | several | - | Slc15a1 or Slc15a2 | -
Transport of MetTrpPhe, Extracellular | H+ [extracellular] + Methionyl-Tryptophanyl-Phenylalanine [extracellular] ⇌ H+ [cytosol] + Methionyl-Tryptophanyl-Phenylalanine [cytosol] | several | - | Slc15a1 or Slc15a2 | -
Transport of PheAsnMet, Extracellular | H+ [extracellular] + Phenylalanyl-Asparaginyl-Methionine [extracellular] ⇌ H+ [cytosol] + Phenylalanyl-Asparaginyl-Methionine [cytosol] | several | - | Slc15a1 or Slc15a2 | -
Transport of PheAsp, Extracellular | H+ [extracellular] + Phenylalanyl-Aspartate [extracellular] ⇌ H+ [cytosol] + Phenylalanyl-Aspartate [cytosol] | several | - | Slc15a1 or Slc15a2 | -
Transport of PheGlnPhe, Extracellular | H+ [extracellular] + Phenylalanyl-Glutaminyl-Phenylalanine [extracellular] ⇌ H+ [cytosol] + Phenylalanyl-Glutaminyl-Phenylalanine [cytosol] | several | - | Slc15a1 or Slc15a2 | -
Transport of PheLeu, Extracellular | H+ [extracellular] + Phenylalanyl-Leucine [extracellular] ⇌ H+ [cytosol] + Phenylalanyl-Leucine [cytosol] | several | - | Slc15a1 or Slc15a2 | -
Transport of PheLeuAsp, Extracellular | H+ [extracellular] + Phenylalanyl-Leucyl-Aspartate [extracellular] ⇌ H+ [cytosol] + Phenylalanyl-Leucyl-Aspartate [cytosol] | several | - | Slc15a1 or Slc15a2 | -
Transport of PheLeuHis, Extracellular | H+ [extracellular] + Phenylalanyl-Leucyl-Histidine [extracellular] ⇌ H+ [cytosol] + Phenylalanyl-Leucyl-Histidine [cytosol] | several | - | Slc15a1 or Slc15a2 | -
Transport of PheLysAla, Extracellular | H+ [extracellular] + Phenylalanyl-Lysyl-Alanine [extracellular] ⇌ H+ [cytosol] + Phenylalanyl-Lysyl-Alanine [cytosol] | several | - | Slc15a1 or Slc15a2 | -
Transport of PheLysPro, Extracellular | H+ [extracellular] + Phenylalanyl-Lysyl-Proline [extracellular] ⇌ H+ [cytosol] + Phenylalanyl-Lysyl-Proline [cytosol] | several | - | Slc15a1 or Slc15a2 | -
Transport of PhePhe, Extracellular | H+ [extracellular] + Phenylalanyl-Phenylalanine [extracellular] ⇌ H+ [cytosol] + Phenylalanyl-Phenylalanine [cytosol] | several | - | Slc15a1 or Slc15a2 | -
Transport of PhePheAsn, Extracellular | H+ [extracellular] + Phenylalanyl-Phenylalaninyl-Asparagine [extracellular] ⇌ H+ [cytosol] + Phenylalanyl-Phenylalaninyl-Asparagine [cytosol] | several | - | Slc15a1 or Slc15a2 | -
Transport of PhePheThr, Extracellular | H+ [extracellular] + Phenylalanyl-Phenylalaninyl-Threonine [extracellular] ⇌ H+ [cytosol] + Phenylalanyl-Phenylalaninyl-Threonine [cytosol] | several | - | Slc15a1 or Slc15a2 | -
Transport of PheProArg, Extracellular | H+ [extracellular] + Phenylalanyl-Prolyl-Arginine [extracellular] ⇌ H+ [cytosol] + Phenylalanyl-Prolyl-Arginine [cytosol] | several | - | Slc15a1 or Slc15a2 | -
Transport of PheSerTrp, Extracellular | H+ [extracellular] + Phenylalanyl-Seryl-Tryptophan [extracellular] ⇌ H+ [cytosol] + Phenylalanyl-Seryl-Tryptophan [cytosol] | several | - | Slc15a1 or Slc15a2 | -
Transport of PheThrLys, Extracellular | H+ [extracellular] + Phenylalanyl-Threonyl-Lysine [extracellular] ⇌ H+ [cytosol] + Phenylalanyl-Threonyl-Lysine [cytosol] | several | - | Slc15a1 or Slc15a2 | -
Transport of PheTrpLeu, Extracellular | H+ [extracellular] + Phenylalanyl-Tryptophanyl-Leucine [extracellular] ⇌ H+ [cytosol] + Phenylalanyl-Tryptophanyl-Leucine [cytosol] | several | - | Slc15a1 or Slc15a2 | -
Transport of Phetyr, Extracellular | H+ [extracellular] + Phenylalanyl-Tyrosine [extracellular] ⇌ H+ [cytosol] + Phenylalanyl-Tyrosine [cytosol] | several | - | Slc15a1 or Slc15a2 | -
Transport of PheTyrGln, Extracellular | H+ [extracellular] + Phenylalanyl-Tyrosinyl-Glutamine [extracellular] ⇌ H+ [cytosol] + Phenylalanyl-Tyrosinyl-Glutamine [cytosol] | several | - | Slc15a1 or Slc15a2 | -
Transport of PheTyrLys, Extracellular | H+ [extracellular] + Phenylalanyl-Tyrosinyl-Lysine [extracellular] ⇌ H+ [cytosol] + Phenylalanyl-Tyrosinyl-Lysine [cytosol] | several | - | Slc15a1 or Slc15a2 | -
Transport of ProArgAsp, Extracellular | H+ [extracellular] + Prolyl-Arginyl-Aspartate [extracellular] ⇌ H+ [cytosol] + Prolyl-Arginyl-Aspartate [cytosol] | several | - | Slc15a1 or Slc15a2 | -
Transport of ProArgCys, Extracellular | H+ [extracellular] + Prolyl-Arginyl-Cysteine [extracellular] ⇌ H+ [cytosol] + Prolyl-Arginyl-Cysteine [cytosol] | several | - | Slc15a1 or Slc15a2 | -
Transport of ProAsnCys, Extracellular | H+ [extracellular] + Prolyl-Asparaginyl-Cysteine [extracellular] ⇌ H+ [cytosol] + Prolyl-Asparaginyl-Cysteine [cytosol] | several | - | Slc15a1 or Slc15a2 | -
Transport of ProCys, Extracellular | H+ [extracellular] + Prolyl-Cysteine [extracellular] ⇌ H+ [cytosol] + Prolyl-Cysteine [cytosol] | several | - | Slc15a1 or Slc15a2 | -
Transport of ProGlnPro, Extracellular | H+ [extracellular] + Prolyl-Glutaminyl-Proline [extracellular] ⇌ H+ [cytosol] + Prolyl-Glutaminyl-Proline [cytosol] | several | - | Slc15a1 or Slc15a2 | -
Transport of ProGluLys, Extracellular | H+ [extracellular] + Prolyl-Glutamatsyl-Lysine [extracellular] ⇌ H+ [cytosol] + Prolyl-Glutamatsyl-Lysine [cytosol] | several | - | Slc15a1 or Slc15a2 | -
Transport of ProHis, Extracellular | H+ [extracellular] + Prolyl-Histidine [extracellular] ⇌ H+ [cytosol] + Prolyl-Histidine [cytosol] | several | - | Slc15a1 or Slc15a2 | -
Transport of ProHisTyr, Extracellular | H+ [extracellular] + Prolyl-Histidyl-Tyrosine [extracellular] ⇌ H+ [cytosol] + Prolyl-Histidyl-Tyrosine [cytosol] | several | - | Slc15a1 or Slc15a2 | -
Transport of ProLeuArg, Extracellular | H+ [extracellular] + Prolyl-Leucyl-Arginine [extracellular] ⇌ H+ [cytosol] + Prolyl-Leucyl-Arginine [cytosol] | several | - | Slc15a1 or Slc15a2 | -
Transport of ProLysPro, Extracellular | H+ [extracellular] + Prolyl-Lysyl-Proline [extracellular] ⇌ H+ [cytosol] + Prolyl-Lysyl-Proline [cytosol] | several | - | Slc15a1 or Slc15a2 | -
Transport of ProPhe, Extracellular | H+ [extracellular] + Prolyl-Phenylalanine [extracellular] ⇌ H+ [cytosol] + Prolyl-Phenylalanine [cytosol] | several | - | Slc15a1 or Slc15a2 | -
Transport of ProProArg, Extracellular | H+ [extracellular] + Prolyl-Prolyl-Arginine [extracellular] ⇌ H+ [cytosol] + Prolyl-Prolyl-Arginine [cytosol] | several | - | Slc15a1 or Slc15a2 | -
Transport of ProProPro, Extracellular | H+ [extracellular] + Prolyl-Prolyl-Proline [extracellular] ⇌ H+ [cytosol] + Prolyl-Prolyl-Proline [cytosol] | several | - | Slc15a1 or Slc15a2 | -
Transport of ProTrpLys, Extracellular | H+ [extracellular] + Prolyl-Tryptophanyl-Lysine [extracellular] ⇌ H+ [cytosol] + Prolyl-Tryptophanyl-Lysine [cytosol] | several | - | Slc15a1 or Slc15a2 | -
Transport of ProTrpThr, Extracellular | H+ [extracellular] + Prolyl-Tryptophanyl-Threonine [extracellular] ⇌ H+ [cytosol] + Prolyl-Tryptophanyl-Threonine [cytosol] | several | - | Slc15a1 or Slc15a2 | -
Transport of ProValGln, Extracellular | H+ [extracellular] + Prolyl-Valyl-Glutamine [extracellular] ⇌ H+ [cytosol] + Prolyl-Valyl-Glutamine [cytosol] | several | - | Slc15a1 or Slc15a2 | -
Transport of SerArgAla, Extracellular | H+ [extracellular] + Seryl-Arginyl-Alanine [extracellular] ⇌ H+ [cytosol] + Seryl-Arginyl-Alanine [cytosol] | several | - | Slc15a1 or Slc15a2 | -
Transport of SerArgTrp, Extracellular | H+ [extracellular] + Seryl-Arginyl-Tryptophan [extracellular] ⇌ H+ [cytosol] + Seryl-Arginyl-Tryptophan [cytosol] | several | - | Slc15a1 or Slc15a2 | -
Transport of SerCysArg, Extracellular | H+ [extracellular] + Seryl-Cysteinyl-Arginine [extracellular] ⇌ H+ [cytosol] + Seryl-Cysteinyl-Arginine [cytosol] | several | - | Slc15a1 or Slc15a2 | -
Transport of SerGlyGlu, Extracellular | H+ [extracellular] + Seryl-Glycyl-Glutamate [extracellular] ⇌ H+ [cytosol] + Seryl-Glycyl-Glutamate [cytosol] | several | - | Slc15a1 or Slc15a2 | -
Transport of SerLysHis, Extracellular | H+ [extracellular] + Seryl-Lysyl-Histidine [extracellular] ⇌ H+ [cytosol] + Seryl-Lysyl-Histidine [cytosol] | several | - | Slc15a1 or Slc15a2 | -
Transport of SerPheLys, Extracellular | H+ [extracellular] + Seryl-Phenylalanyl-Lysine [extracellular] ⇌ H+ [cytosol] + Seryl-Phenylalanyl-Lysine [cytosol] | several | - | Slc15a1 or Slc15a2 | -
Transport of SerTrpHis, Extracellular | H+ [extracellular] + Seryl-Tryptophanyl-Histidine [extracellular] ⇌ H+ [cytosol] + Seryl-Tryptophanyl-Histidine [cytosol] | several | - | Slc15a1 or Slc15a2 | -
Transport of ThrArgTyr, Extracellular | H+ [extracellular] + Threonyl-Arginyl-Tyrosine [extracellular] ⇌ H+ [cytosol] + Threonyl-Arginyl-Tyrosine [cytosol] | several | - | Slc15a1 or Slc15a2 | -
Transport of ThrAsnTyr, Extracellular | H+ [extracellular] + Threonyl-Asparaginyl-Tyrosine [extracellular] ⇌ H+ [cytosol] + Threonyl-Asparaginyl-Tyrosine [cytosol] | several | - | Slc15a1 or Slc15a2 | -
Transport of ThrGlnGlu, Extracellular | H+ [extracellular] + Threonyl-Glutaminyl-Glutamate [extracellular] ⇌ H+ [cytosol] + Threonyl-Glutaminyl-Glutamate [cytosol] | several | - | Slc15a1 or Slc15a2 | -
Transport of ThrGlnTyr, Extracellular | H+ [extracellular] + Threonyl-Glutaminyl-Tyrosine [extracellular] ⇌ H+ [cytosol] + Threonyl-Glutaminyl-Tyrosine [cytosol] | several | - | Slc15a1 or Slc15a2 | -
Transport of ThrHisHis, Extracellular | H+ [extracellular] + Threonyl-Histidinyl-Histidine [extracellular] ⇌ H+ [cytosol] + Threonyl-Histidinyl-Histidine [cytosol] | several | - | Slc15a1 or Slc15a2 | -
Transport of ThrIleArg, Extracellular | H+ [extracellular] + Threonyl-Isoleucyl-Arginine [extracellular] ⇌ H+ [cytosol] + Threonyl-Isoleucyl-Arginine [cytosol] | several | - | Slc15a1 or Slc15a2 | -
Transport of ThrMetArg, Extracellular | H+ [extracellular] + Threonyl-Methionyl-Arginine [extracellular] ⇌ H+ [cytosol] + Threonyl-Methionyl-Arginine [cytosol] | several | - | Slc15a1 or Slc15a2 | -
Transport of ThrPheArg, Extracellular | H+ [extracellular] + Threonyl-Phenylalanyl-Arginine [extracellular] ⇌ H+ [cytosol] + Threonyl-Phenylalanyl-Arginine [cytosol] | several | - | Slc15a1 or Slc15a2 | -
Transport of ThrSerArg, Extracellular | H+ [extracellular] + Threonyl-Seryl-Arginine [extracellular] ⇌ H+ [cytosol] + Threonyl-Seryl-Arginine [cytosol] | several | - | Slc15a1 or Slc15a2 | -
Transport of ThrThrArg, Extracellular | H+ [extracellular] + Threonyl-Threonyl-Arginine [extracellular] ⇌ H+ [cytosol] + Threonyl-Threonyl-Arginine [cytosol] | several | - | Slc15a1 or Slc15a2 | -
Transport of ThrTyrMet, Extracellular | H+ [extracellular] + Threonyl-Tyrosyl-Methionine [extracellular] ⇌ H+ [cytosol] + Threonyl-Tyrosyl-Methionine [cytosol] | several | - | Slc15a1 or Slc15a2 | -
Transport of TrpAlaPro, Extracellular | H+ [extracellular] + Tryptophanyl-Alanyl-Proline [extracellular] ⇌ H+ [cytosol] + Tryptophanyl-Alanyl-Proline [cytosol] | several | - | Slc15a1 or Slc15a2 | -
Transport of TrpArgAla, Extracellular | H+ [extracellular] + Tryptophanyl-Arginyl-Alanine [extracellular] ⇌ H+ [cytosol] + Tryptophanyl-Arginyl-Alanine [cytosol] | several | - | Slc15a1 or Slc15a2 | -
Transport of TrpAspAsp, Extracellular | H+ [extracellular] + Tryptophanyl-Aspartyl-Aspartate [extracellular] ⇌ H+ [cytosol] + Tryptophanyl-Aspartyl-Aspartate [cytosol] | several | - | Slc15a1 or Slc15a2 | -
Transport of TrpGlnGln, Extracellular | H+ [extracellular] + Tryptophanyl-Glutaminyl-Glutamine [extracellular] ⇌ H+ [cytosol] + Tryptophanyl-Glutaminyl-Glutamine [cytosol] | several | - | Slc15a1 or Slc15a2 | -
Transport of TrpGluGly, Extracellular | H+ [extracellular] + Tryptophanyl-Glutamyl-Glycine [extracellular] ⇌ H+ [cytosol] + Tryptophanyl-Glutamyl-Glycine [cytosol] | several | - | Slc15a1 or Slc15a2 | -
Transport of TrpGluLeu, Extracellular | H+ [extracellular] + Tryptophanyl-Glutamyl-Leucine [extracellular] ⇌ H+ [cytosol] + Tryptophanyl-Glutamyl-Leucine [cytosol] | several | - | Slc15a1 or Slc15a2 | -
Transport of TrpGluPro, Extracellular | H+ [extracellular] + Tryptophanyl-Glutamyl-Proline [extracellular] ⇌ H+ [cytosol] + Tryptophanyl-Glutamyl-Proline [cytosol] | several | - | Slc15a1 or Slc15a2 | -
Transport of TrpGluTyr, Extracellular | H+ [extracellular] + Tryptophanyl-Glutamyl-Tyrosine [extracellular] ⇌ H+ [cytosol] + Tryptophanyl-Glutamyl-Tyrosine [cytosol] | several | - | Slc15a1 or Slc15a2 | -
Transport of TrpGlyLeu, Extracellular | H+ [extracellular] + Tryptophanyl-Glycyl-Leucine [extracellular] ⇌ H+ [cytosol] + Tryptophanyl-Glycyl-Leucine [cytosol] | several | - | Slc15a1 or Slc15a2 | -
Transport of TrpGlyPhe, Extracellular | H+ [extracellular] + Tryptophanyl-Glycyl-Phenylalanine [extracellular] ⇌ H+ [cytosol] + Tryptophanyl-Glycyl-Phenylalanine [cytosol] | several | - | Slc15a1 or Slc15a2 | -
Transport of TrpGlyVal, Extracellular | H+ [extracellular] + Tryptophanyl-Glycyl-Valine [extracellular] ⇌ H+ [cytosol] + Tryptophanyl-Glycyl-Valine [cytosol] | several | - | Slc15a1 or Slc15a2 | -
Transport of TrpHisMet, Extracellular | H+ [extracellular] + Tryptophanyl-Histidyl-Methionine [extracellular] ⇌ H+ [cytosol] + Tryptophanyl-Histidyl-Methionine [cytosol] | several | - | Slc15a1 or Slc15a2 | -
Transport of TrpIleLys, Extracellular | H+ [extracellular] + Tryptophanyl-Isoleucyl-Lysine [extracellular] ⇌ H+ [cytosol] + Tryptophanyl-Isoleucyl-Lysine [cytosol] | several | - | Slc15a1 or Slc15a2 | -
Transport of TrpIleTrp, Extracellular | H+ [extracellular] + Tryptophanyl-Isoleucyl-Tryptophan [extracellular] ⇌ H+ [cytosol] + Tryptophanyl-Isoleucyl-Tryptophan [cytosol] | several | - | Slc15a1 or Slc15a2 | -
Transport of TrpLeuVal, Extracellular | H+ [extracellular] + Tryptophanyl-Leucyl-Valine [extracellular] ⇌ H+ [cytosol] + Tryptophanyl-Leucyl-Valine [cytosol] | several | - | Slc15a1 or Slc15a2 | -
Transport of TrpLys, Extracellular | H+ [extracellular] + Tryptophanyl-Lysine [extracellular] ⇌ H+ [cytosol] + Tryptophanyl-Lysine [cytosol] | several | - | Slc15a1 or Slc15a2 | -
Transport of TrpMetArg, Extracellular | H+ [extracellular] + Tryptophanyl-Methionyl-Arginine [extracellular] ⇌ H+ [cytosol] + Tryptophanyl-Methionyl-Arginine [cytosol] | several | - | Slc15a1 or Slc15a2 | -
Transport of TrpMetVal, Extracellular | H+ [extracellular] + Tryptophanyl-Methionyl-Valine [extracellular] ⇌ H+ [cytosol] + Tryptophanyl-Methionyl-Valine [cytosol] | several | - | Slc15a1 or Slc15a2 | -
Transport of TrpPhe, Extracellular | H+ [extracellular] + Tryptophanyl-Phenylalanine [extracellular] ⇌ H+ [cytosol] + Tryptophanyl-Phenylalanine [cytosol] | several | - | Slc15a1 or Slc15a2 | -
Transport of TrpProGly, Extracellular | H+ [extracellular] + Tryptophanyl-Prolyl-Glycine [extracellular] ⇌ H+ [cytosol] + Tryptophanyl-Prolyl-Glycine [cytosol] | several | - | Slc15a1 or Slc15a2 | -
Transport of TrpProLeu, Extracellular | H+ [extracellular] + Tryptophanyl-Prolyl-Leucine [extracellular] ⇌ H+ [cytosol] + Tryptophanyl-Prolyl-Leucine [cytosol] | several | - | Slc15a1 or Slc15a2 | -
Transport of TrpProVal, Extracellular | H+ [extracellular] + Tryptophanyl-Prolyl-Valine [extracellular] ⇌ H+ [cytosol] + Tryptophanyl-Prolyl-Valine [cytosol] | several | - | Slc15a1 or Slc15a2 | -
Transport of TrpSerTyr, Extracellular | H+ [extracellular] + Tryptophanyl-Seryl-Tyrosine [extracellular] ⇌ H+ [cytosol] + Tryptophanyl-Seryl-Tyrosine [cytosol] | several | - | Slc15a1 or Slc15a2 | -
Transport of TrpThrGlu, Extracellular | H+ [extracellular] + Tryptophanyl-Threonyl-Glutamate [extracellular] ⇌ H+ [cytosol] + Tryptophanyl-Threonyl-Glutamate [cytosol] | several | - | Slc15a1 or Slc15a2 | -
Transport of TrpThrIle, Extracellular | H+ [extracellular] + Tryptophanyl-Threonyl-Isoleucine [extracellular] ⇌ H+ [cytosol] + Tryptophanyl-Threonyl-Isoleucine [cytosol] | several | - | Slc15a1 or Slc15a2 | -
Transport of TrpThrTyr, Extracellular | H+ [extracellular] + Tryptophanyl-Threonyl-Tyrosine [extracellular] ⇌ H+ [cytosol] + Tryptophanyl-Threonyl-Tyrosine [cytosol] | several | - | Slc15a1 or Slc15a2 | -
Transport of TrpTyrGln, Extracellular | H+ [extracellular] + Tryptophanyl-Tyrosyl-Glutamine [extracellular] ⇌ H+ [cytosol] + Tryptophanyl-Tyrosyl-Glutamine [cytosol] | several | - | Slc15a1 or Slc15a2 | -
Transport of Trptyrtyr, Extracellular | H+ [extracellular] + Tryptophanyl-Tyrosyl-Tyrosine [extracellular] ⇌ H+ [cytosol] + Tryptophanyl-Tyrosyl-Tyrosine [cytosol] | several | - | Slc15a1 or Slc15a2 | -
Transport of TrpValAsp, Extracellular | H+ [extracellular] + Tryptophanyl-Valyl-Aspartate [extracellular] ⇌ H+ [cytosol] + Tryptophanyl-Valyl-Aspartate [cytosol] | several | - | Slc15a1 or Slc15a2 | -
Transport of TyrAla, Extracellular | H+ [extracellular] + Tyrosyl-Alanine [extracellular] ⇌ H+ [cytosol] + Tyrosyl-Alanine [cytosol] | several | - | Slc15a1 or Slc15a2 | -